# U2af1
Organism: Rattus norvegicus (translated from human by orthology)
Evidence: text mining, prediction, high-throughput screens or automatic expansion of pathway diagrams; not curated as such by hand
Identifier: A0A8I6A5Q2

Text-mined or predicted regulation:
1. Cebpb (CCAAT/enhancer-binding protein beta) induces transcription of U2af1 [ExTRI; PMID 7646815]
2. Cebpd (CCAAT/enhancer-binding protein delta) induces transcription of U2af1 [ExTRI; PMID 7646815]
3. E2f4 regulates transcription of U2af1 [HTRIdb, PAZAR, DoRothEA confidence D; PMID 17531812]
4. Rbpj induces transcription of U2af1 [ExTRI; PMID 11673260]
5. Zfp362 induces transcription of U2af1 [ExTRI; PMID 7646815]
6. Transcription factors without a cited paper, each regulates transcription of U2af1: A0A8I5ZMQ8, Egr1 [ENCODE-proximal]; Foxp1, Zfp263 [PAZAR, DoRothEA confidence D]; Myc [RegNetwork, TRED, DoRothEA confidence D]